2763658.3 (emmamglass/ProbioticsAndWomensHealth): Drug metabolism - other enzymes
Organism: Ligaoa zhengdingensis
7 reactions and 10 genes.
The model file names no subsystems; reactions are grouped by the subsystem or pathway that their identifiers have in BiGG, VMH, KEGG or MetaCyc, so a group may be only a fragment of its pathway.
Gene identifiers with a prefix, such as ccel:CCDG5_0696, appear to be sequence matches in KEGG and can belong to other species.

1. 6-Methylthiopurine 5'-Monophosphate Ribonucleotide:Diphosphate Phospho-D-Ribosyltransferase, EC 2.4.2.8
   PRPP + 6-Methylmercaptopurine ⇌ 6-Methylthioinosine-5'-monophosphate + PPi + H+  (cytosol)
   Genes: ccel:CCDG5_0696

2. 6-Thioinosine 5'-Monophosphate:Diphosphate Phospho-D-Ribosyltransferase, EC 2.4.2.8
   Mercaptopurine + PRPP ⇌ 6-Thioinosine 5'-monophosphate + PPi + H+  (cytosol)
   Genes: ccel:CCDG5_0696

3. 6-thioinosine 5'-monophosphate:NAD+ oxidoreductase, EC 1.1.1.205
   H2O + NAD + 6-Thioinosine 5'-monophosphate ⇌ 6-Thioxanthine 5'-monophosphate + NADH + H+  (cytosol)
   Genes: rch:RUM_02120 or ncl:C5F47_08225

4. 6-Thioxanthine 5'-Monophosphate:L-Glutamine Amido-Ligase (Amp-Forming), EC 6.3.5.2
   6-Thioxanthine 5'-monophosphate + H2O + ATP + L-Glutamine ⇌ 6-Thioguanosine monophosphate + PPi + AMP + L-Glutamate + 3 H+  (cytosol)
   Genes: fpla:A4U99_07100

5. 6-Thioguanosine Monophosphate:Diphosphate Phospho-D-Ribosyltransferase, EC 2.4.2.8
   Thioguanine + PRPP ⇌ 6-Thioguanosine monophosphate + PPi + H+  (cytosol)
   Genes: ccel:CCDG5_0696

6. ATP:5-fluorouridine 5'-phosphotransferase, EC 2.7.1.48
   5-Fluorouridine + ATP ⇌ 5-Fluorouridine monophosphate + ADP + H+  (cytosol)
   Genes: cpro:CPRO_26340 or abat:CFX1CAM_0174 or cbe:Cbei_2856 or rch:RUM_09010

7. 5'-deoxy-5-fluorocytidine aminohydrolase, EC 3.5.4.5
   5'-Deoxy-5-fluorocytidine + H2O + H+ ⇌ Doxifluridine + NH3  (cytosol)
   Genes: capr:EQM14_12455 or dau:Daud_2046

Genes: ccel:CCDG5_0696, cpro:CPRO_26340, abat:CFX1CAM_0174, cbe:Cbei_2856, rch:RUM_09010, fpla:A4U99_07100, rch:RUM_02120, ncl:C5F47_08225, capr:EQM14_12455, dau:Daud_2046